Organism: Citrus sinensis
Source: SweetorangeCyc enzyme list, placed on PMN pathways by enzyme name (computationally predicted pathway/genome database)

Reactions in order:
1. L-cysteine + an [L-cysteine desulfurase]-L-cysteine <=> L-alanine + an [L-cysteine desulfurase]-S-sulfanyl-L-cysteine (EC 2.8.1.7)
   enzyme: L-cysteine:[protein cysteine] sulfurtransferase, encoded by ORANGE1.1G038499M.G, ORANGE1.1G043646M.G, ORANGE1.1G042717M.G, ORANGE1.1G040741M.G, ORANGE1.1G012718M.G

Genes (5): ORANGE1.1G038499M.G, ORANGE1.1G043646M.G, ORANGE1.1G042717M.G, ORANGE1.1G040741M.G, ORANGE1.1G012718M.G

Pathway name: L-alanine biosynthesis III

Identifier: PWY0-1021
Pathway class: L-alanine Biosynthesis
Evidence in the reference record: experimental

Summary (from the reference record of this pathway):
General background: The formation of alanine, one of the most abundant amino acids in plants can be synthesized in plants via two pathways; the formation of alanine from pyruvate (see L-alanine biosynthesis II) and the usage of L-cysteine as a substrate to produce L-alanine and elemental sulfur (this pathway). The enzyme catalyzing the latter, i.e. cysteine desulfurases are essential enzymes which have been found to be required in all living organisms for the synthesis of iron-sulfur (Fe-S) clusters (for review see [PMID 15951221]). Beside the formation of those Fe-S clusters the cysteine desulfurases are involved in a number of more unspecific functions through their sulfur transferase activity. Most notably is their involvement in the PWY-5354-ARA and superpathway of thiamine diphosphate biosynthesis I which constitute cofactors essential for numerous reactions in plants (e.g. [PMID 11578927] as well as their participation in photosynthetic processes About the pathway: Arabidopsis thaliana contains two cysteine desulfurases located in mitochondria and chloroplasts. The plastidic cysteine desulfurase, i.e. NFS2 (AT1G08490) has been investigated in some detail revealing the involvement of the enzyme in Fe-S cluster biosynthesis and/or Selenium metabolism [PMID 12033984] [PMID 12427997]. The mitochondrial form of cysteine desulfurase, i.e. NFS1 (AT5G65720) has been discussed as a proof for the existence of a conserved Fe/S-cluster biosynthesis in mitochondria which is probably linked to intracellular iron homeostasis [PMID 11158531]. Proteins involved in the sulfur (SUF) protein-mediated Fe-S cluster biogenesis such as AtSufE have been shown to induce both the mitochondrial and the plastidic form of cysteine desulfursase [PMID 16437155]. Silencing of the plastidic cysteine desulfurase did not influence the mitochondrial form corroborating the finding that mitochondria and chloroplasts have separate, crucial cysteine desulfurases and Fe-S cluster assembly mechanisms [PMID 17372218].
